A KEGG organism pathway
Organism: Acetoanaerobium sticklandii (Prokaryotes > Bacteria > Clostridia > Acetoanaerobium)
The steps and any description are KEGG's general ones. This genome's genes are matched to them by orthology.

Interactions and regulation (reference wiring, genes placed by orthology)
Key: -> activation, -| inhibition, => induced expression, =| repressed expression, --- binding, -+- dissociation, ..> indirect effect, -/- lost interaction, ... state change.
Oxygen -> CLOST_1601 [ciaH]

Genes
hfq (CLOST_1231): Protein hfq [K03666]
trpE (CLOST_1995): anthranilate synthase component I [K01657; EC 4.1.3.27]
pabA (CLOST_1994): aminodeoxychorismate synthase, subunit II [K01658; EC 4.1.3.27]
CLOST_0777: conserved exported protein of unknown function [K02055]
CLOST_0779: Binding-protein-dependent transport systems inner membrane component precursor [K02053]
CLOST_0778: Binding-protein-dependent transport systems inner membrane component precursor [K02054]
CLOST_0075: ABC transporter, ATP-binding protein [K02052]
CLOST_2204: Extracellular ligand-binding receptor precursor [K01999]
livH (CLOST_2203): leucine/isoleucine/valine transporter subunit; membrane component of ABC superfamily [K01997]
CLOST_2202: Inner-membrane translocator precursor [K01998]
livG (CLOST_2201): leucine/isoleucine/valine transporter subunit; ATP-binding component of ABC superfamily [K01995]
livF (CLOST_2200): leucine/isoleucine/valine transporter subunit; ATP-binding component of ABC superfamily [K01996]
CLOST_0121: putative CAMP-binding domains-Catabolite gene activator and regulatory subunit of cAMP-dependent protein kinases [K10914]
CLOST_0963: putative CAMP-binding domains-Catabolite gene activator and regulatory subunit of cAMP-dependent protein kinases [K10914]
CLOST_0902: conserved exported protein of unknown function [K01218; EC 3.2.1.78]
ribD (CLOST_0410): fused diaminohydroxyphosphoribosylaminopyrimidine deaminase; 5-amino-6-(5-phosphoribosylamino) uracil reductase [K11752; EC 3.5.4.26, 1.1.1.193]
CLOST_2540: conserved membrane protein of unknown function [K09936]
CLOST_1601: putative Sensor protein [K14982; EC 2.7.13.3]
oppA (CLOST_0585): oligopeptide transporter subunit; periplasmic-binding component of ABC superfamily [K15580]
oppB (CLOST_0581): oligopeptide transporter subunit; membrane component of ABC superfamily [K15581]
oppC (CLOST_0582): oligopeptide transporter subunit; membrane component of ABC superfamily [K15582]
oppD (CLOST_0583): oligopeptide transporter subunit; ATP-binding component of ABC superfamily [K15583]
oppF (CLOST_0584): oligopeptide transporter subunit; ATP-binding component of ABC superfamily [K10823]
CLOST_0087: Related to oligopeptide ABC transporter, oligopeptide-binding protein [K02035]
appA (CLOST_0877): oligopeptide ABC transporter (oligopeptide-binding protein) [K02035]
oppA (CLOST_2254): oligopeptide ABC transporter, oligopeptide-binding protein [K02035]
CLOST_2270: Extracellular solute-binding protein, family 5 precursor [K02035]
dppB (CLOST_0083): dipeptide transporter; membrane component of ABC superfamily [K02033]
appB (CLOST_0878): oligopeptide ABC transporter (permease) [K02033]
dppB (CLOST_2252): dipeptide transporter; membrane component of ABC superfamily [K02033]
CLOST_2269: Binding-protein-dependent transport systems inner membrane component [K02033]
yliD (CLOST_0084): putative peptide transporter permease subunit: membrane component of ABC superfamily [K02034]
CLOST_0879: Binding-protein-dependent transport systems inner membrane component precursor [K02034]
yliD (CLOST_2251): putative peptide transporter permease subunit: membrane component of ABC superfamily [K02034]
appC (CLOST_2268): oligopeptide ABC transporter (permease) [K02034]
dppD (CLOST_0085): dipeptide transporter; ATP-binding component of ABC superfamily [K02031]
CLOST_0880: Oligopeptide/dipeptide ABC transporter, ATPase subunit [K02031]
oppD (CLOST_2250): oligopeptide transporter subunit; ATP-binding component of ABC superfamily [K02031]
CLOST_2267: Oligopeptide/dipeptide ABC transporter, ATPase subunit [K02031, K02032]
oppF (CLOST_2249): oligopeptide transporter subunit; ATP-binding component of ABC superfamily [K02032]
oxaAA (CLOST_2587): Sec-independent factor for membrane protein insertion (YidC/SpoIIIJ family) [K03217]
secE (CLOST_2217): preprotein translocase subunit [K03073]
secG (CLOST_0647): preprotein translocase subunit [K03075]
secY (CLOST_2178): preprotein translocase membrane subunit [K03076]
CLOST_1311: conserved protein of unknown function [K03210]
secA (CLOST_2312): preprotein translocase subunit, ATPase [K03070; EC 7.4.2.8]
CLOST_1582: Signal recognition particle-docking protein FtsY [K03110]
ffh (CLOST_1580): Signal Recognition Particle (SRP) component with 4.5S RNA (ffs) [K03106; EC 3.6.5.4]
degU (CLOST_1928): DegU [K07692]
CLOST_0374: Cyclic nucleotide-binding protein [K10914]

Compounds on the reference map, across all species
Oxygen; Orthophosphate; Sulfate; Succinate semialdehyde; 4-Aminobutanoate; L-Noradrenaline; L-Adrenaline; L-Fucose; N-Butyryl-L-homoserine lactone; N-(3-Oxooctanoyl)homoserine lactone; N-Heptanoylhomoserine lactone; N-(3-Hydroxy-7-cis-tetradecenoyl)homoserine lactone; 2-Heptyl-3-hydroxy-quinolone; AI-2; 3',5'-Cyclic diGMP; CAI-1; N-Acyl-L-homoserine lactone; cis-11-Methyl-2-dodecenoic acid; 2-Heptyl-4(1H)-quinolone; N-(4-Coumaroyl)-L-homoserine lactone; (4S)-4-Hydroxy-5-phosphooxypentane-2,3-dione; N-(3-Hydroxybutanoyl)-L-homoserine lactone; N-Hexanoyl-L-homoserine lactone; N-(3-Oxohexanoyl)-L-homoserine lactone; N-Octanoyl-L-homoserine lactone; N-3-Hydroxyoctanoyl-L-homoserine lactone; N-3-Oxo-dodecanoyl-L-homoserine lactone; cis-2-Dodecenoic acid; AIP-1; CSP; CSP; Blp; SHP2; SHP3; cCF10; iCF10; cAD1; iAD1; ComX pheromone; PhrA pentapeptide; PhrC pentapeptide; PhrE pentapeptide; PhrF pentapeptide; PhrG pentapeptide; PhrH pentapeptide; PhrK pentapeptide; NprX peptide; PapR peptide; AIP-2; AIP-3; AIP-4; AgrD peptide; AgrD1 peptide; GBAP; R-THMF

Name of this pathway: Quorum sensing - Acetoanaerobium sticklandii
KEGG pathway cst02024
Class: Cellular Processes > Cellular community - prokaryotes

Quorum sensing (QS) is a regulatory system that allows bacteria to share information about cell density and adjust gene expression accordingly. All QS bacteria produce and release chemical signal molecules called autoinducers (AIs) that increase in concentration as a function of cell density. The most commonly studied AIs belong to one of the following three categories: acylated homoserine lactones, also referred to as AI-1, used by Gram-negative bacteria; peptide signals, used by Gram-positive bacteria; and AI-2, used by both Gram-negative and Gram-positive bacteria. QS can be divided into at least 4 steps: production of AIs by the bacterial cell; release of AIs, either actively or passively, into the surrounding environment; recognition of AIs by specific receptors; and leading to changes in gene regulation once they exceed a threshold concentration. The processes controlled by QS include virulence, competence, conjugation, antibiotic production, motility, sporulation, and biofilm formation.

Related pathways
Flagellar assembly
